Bacterial chemotaxis - Mycolicibacterium senegalense
KEGG pathway msen02030
Organism: Mycolicibacterium senegalense (Prokaryotes > Bacteria > Actinomycetota > Mycolicibacterium)
Derived from the reference map by orthology, which does not show that the pathway is active here.
Class: Cellular Processes > Cell motility

[Interactions and regulation (reference wiring, genes placed by orthology)]
D-Ribose activates K3U95_11785 [rbsB].

[Genes]
K3U95_11785: substrate-binding domain-containing protein [K10439]
K3U95_23255: chemotaxis protein CheB [K03412; EC 3.1.1.61, 3.5.1.44]
K3U95_23265: PAS domain S-box protein [K13924; EC 2.1.1.80, 3.1.1.61]
